L-proline degradation into L-glutamate in Eremothecium cymbalariae DBVPG#7215

Class: Amino-acid degradation. Proteins placed by automatic annotation (unreviewed entries).

Sub-pathway: L-glutamate from L-proline
Step 2 of 2: L-glutamate gamma-semialdehyde dehydrogenase (EC 1.2.1.88). Genes: Ecym_3187 (G8JRB7)
  L-glutamate 5-semialdehyde + NAD(+) + H2O = L-glutamate + NADH + 2 H(+) [RHEA:30235]
